Pentose phosphate pathway - Rhodococcus rhodochrous
KEGG pathway rrt00030
Organism: Rhodococcus rhodochrous (Prokaryotes > Bacteria > Actinomycetota > Rhodococcus)
Genes are placed on KEGG's reference pathway by orthology. The organism may not use every step.
Class: Metabolism > Carbohydrate metabolism

The pentose phosphate pathway is a process of glucose turnover that produces NADPH as reducing equivalents and pentoses as essential parts of nucleotides. There are two different phases in the pathway. One is irreversible oxidative phase in which glucose-6P is converted to ribulose-5P by oxidative decarboxylation, and NADPH is generated. The other is reversible non-oxidative phase in which phosphorylated sugars are interconverted to generate xylulose-5P, ribulose-5P, and ribose-5P. Phosphoribosyl pyrophosphate (PRPP) formed from ribose-5P is an activated compound used in the biosynthesis of histidine and purine/pyrimidine nucleotides. This pathway map also shows the Entner-Doudoroff pathway where 6-P-gluconate is dehydrated and then cleaved into pyruvate and glyceraldehyde-3P.

## Pentose phosphate pathway (Pentose phosphate cycle) (module M00004, complete in this genome)
1) beta-D-Glucose 6-phosphate => D-Glucono-1,5-lactone 6-phosphate. beta-D-Glucose 6-phosphate + NADP+ <=> D-Glucono-1,5-lactone 6-phosphate + NADPH + H+ (R02736, EC 1.1.1.363, 1.1.1.49). Catalysed by glucose-6-phosphate 1-dehydrogenase: zwf (4535765_02223). Alternatively: beta-D-Glucose 6-phosphate + NAD+ <=> D-Glucono-1,5-lactone 6-phosphate + NADH + H+ (R10907, EC 1.1.1.363). Catalysed by glucose-6-phosphate 1-dehydrogenase: zwf.
2) D-Glucono-1,5-lactone 6-phosphate => 6-Phospho-D-gluconate. D-Glucono-1,5-lactone 6-phosphate + H2O <=> 6-Phospho-D-gluconate (R02035, EC 3.1.1.31). Catalysed by 6-phosphogluconolactonase: pgl (4535765_02221).
3) 6-Phospho-D-gluconate => D-Ribulose 5-phosphate. 6-Phospho-D-gluconate + NADP+ <=> D-Ribulose 5-phosphate + CO2 + NADPH + H+ (R01528, EC 1.1.1.44). Catalysed by 6-phosphogluconate dehydrogenase: yqjI_2 (4535765_02720). Alternatively: 6-Phospho-D-gluconate + NAD+ <=> D-Ribulose 5-phosphate + CO2 + NADH + H+ (R10221, EC 1.1.1.343). Catalysed by 6-phosphogluconate dehydrogenase: yqjI_2.
4) D-Ribulose 5-phosphate <=> D-Xylulose 5-phosphate (R01529, EC 5.1.3.1). Catalysed by ribulose-phosphate 3-epimerase: rpe (4535765_02198).
5) From the product of step 3: D-Ribulose 5-phosphate <=> D-Ribose 5-phosphate. D-Ribose 5-phosphate <=> D-Ribulose 5-phosphate (R01056, EC 5.3.1.6). Catalysed by ribose 5-phosphate isomerase B: rpiB (4535765_01810).
6) D-Ribose 5-phosphate + D-Xylulose 5-phosphate <=> Sedoheptulose 7-phosphate + D-Glyceraldehyde 3-phosphate. Sedoheptulose 7-phosphate + D-Glyceraldehyde 3-phosphate <=> D-Ribose 5-phosphate + D-Xylulose 5-phosphate (R01641, EC 2.2.1.1). Catalysed by transketolase: tkt (4535765_02225), tktB (4535765_02366), dxs_2 (4535765_02367).
7) Sedoheptulose 7-phosphate + D-Glyceraldehyde 3-phosphate <=> D-Erythrose 4-phosphate + D-Fructose 6-phosphate (R08575, EC 2.2.1.2). Catalysed by transaldolase: tal (4535765_02224).
8) D-Erythrose 4-phosphate + D-Xylulose 5-phosphate <=> D-Fructose 6-phosphate + D-Glyceraldehyde 3-phosphate. D-Fructose 6-phosphate + D-Glyceraldehyde 3-phosphate <=> D-Erythrose 4-phosphate + D-Xylulose 5-phosphate (R01067, EC 2.2.1.1). Catalysed by transketolase: tkt, tktB, dxs_2.
9) D-Fructose 6-phosphate <=> alpha-D-Glucose 6-phosphate. alpha-D-Glucose 6-phosphate <=> D-Fructose 6-phosphate (R13199, EC 5.3.1.9). Catalysed by glucose-6-phosphate isomerase: pgi_1 (4535765_01033), pgi_2 (4535765_04397).
10) alpha-D-Glucose 6-phosphate <=> beta-D-Glucose 6-phosphate (R02739, EC 5.3.1.9). Catalysed by glucose-6-phosphate isomerase: pgi_1, pgi_2.

## Formaldehyde assimilation, ribulose monophosphate pathway (module M00345, partly present)
1) D-Ribulose 5-phosphate + Formaldehyde <=> D-arabino-Hex-3-ulose 6-phosphate. Reaction R05338. No gene is listed for this step.
2) D-arabino-Hex-3-ulose 6-phosphate <=> D-Fructose 6-phosphate. Reaction R05339. No gene is listed for this step.
3) D-Fructose 6-phosphate => D-Fructose 1,6-bisphosphate. ATP + D-Fructose 6-phosphate <=> ADP + D-Fructose 1,6-bisphosphate (R00756, EC 2.7.1.11). Catalysed by 6-phosphofructokinase 2: pfkB_2 (4535765_02196); ATP-dependent phosphofructokinase / diphosphate-dependent phosphofructokinase: pfkA (4535765_03175).
4) D-Fructose 1,6-bisphosphate <=> D-Glyceraldehyde 3-phosphate. D-Fructose 1,6-bisphosphate <=> Glycerone phosphate + D-Glyceraldehyde 3-phosphate (R01068, EC 4.1.2.13). Catalysed by fructose-bisphosphate aldolase, class II: fba (4535765_03982).

## Further reactions
D-Ribose 5-phosphate <=> 5-Phospho-alpha-D-ribose 1-diphosphate. ATP + D-Ribose 5-phosphate <=> AMP + 5-Phospho-alpha-D-ribose 1-diphosphate (R01049, EC 2.7.6.1). Catalysed by ribose-phosphate pyrophosphokinase: prs (4535765_01122).
D-Xylulose 5-phosphate => D-Glyceraldehyde 3-phosphate. D-Xylulose 5-phosphate + Orthophosphate <=> Acetyl phosphate + D-Glyceraldehyde 3-phosphate + H2O (R01621, EC 4.1.2.9). Catalysed by xylulose-5-phosphate/fructose-6-phosphate phosphoketolase: xpkA (4535765_02591).
D-Fructose 6-phosphate <=> D-Fructose 1,6-bisphosphate. Diphosphate + D-Fructose 6-phosphate <=> Orthophosphate + D-Fructose 1,6-bisphosphate (R00764, EC 2.7.1.90). Catalysed by ATP-dependent phosphofructokinase / diphosphate-dependent phosphofructokinase: pfkA.
D-Fructose 1,6-bisphosphate => D-Fructose 6-phosphate. D-Fructose 1,6-bisphosphate + H2O <=> D-Fructose 6-phosphate + Orthophosphate (R00762, EC 3.1.3.11). Catalysed by fructose-1,6-bisphosphatase II: glpX (4535765_01184).
alpha-D-Glucose 6-phosphate <=> beta-D-Fructose 6-phosphate (R02740, EC 5.3.1.9). Catalysed by glucose-6-phosphate isomerase: pgi_1, pgi_2.
D-Gluconic acid => 6-Phospho-D-gluconate. ATP + D-Gluconic acid <=> ADP + 6-Phospho-D-gluconate (R01737, EC 2.7.1.12). Catalysed by gluconokinase: gntK (4535765_04170).
D-Ribose <=> D-Ribose 5-phosphate. ATP + D-Ribose <=> ADP + D-Ribose 5-phosphate (R01051, EC 2.7.1.15). Catalysed by ribokinase: rbsK_1 (4535765_00709).
alpha-D-Ribose 1-phosphate <=> D-Ribose 5-phosphate (R01057, EC 5.4.2.2). Catalysed by phosphoglucomutase: pgm (4535765_03263).
beta-D-Glucose <=> D-Glucono-1,5-lactone. beta-D-Glucose + NAD+ <=> D-Glucono-1,5-lactone + NADH + H+ (R01520, EC 1.1.1.47). Catalysed by glucose 1-dehydrogenase: ycdF_3 (4535765_02289).
beta-D-Glucose <=> D-Glucono-1,5-lactone. beta-D-Glucose + NADP+ <=> D-Glucono-1,5-lactone + NADPH + H+ (R01521, EC 1.1.1.47). Catalysed by glucose 1-dehydrogenase: ycdF_3.
2-Deoxy-D-ribose 5-phosphate <=> D-Glyceraldehyde 3-phosphate. 2-Deoxy-D-ribose 5-phosphate <=> D-Glyceraldehyde 3-phosphate + Acetaldehyde (R01066, EC 4.1.2.4). Catalysed by deoxyribose-phosphate aldolase: deoC (4535765_03722).
Deoxyribose <=> 2-Deoxy-D-ribose 5-phosphate. 2-Deoxy-D-ribose 5-phosphate + ADP <=> Deoxyribose + ATP (R02750, EC 2.7.1.15). Catalysed by ribokinase: rbsK_1.

## Compounds on the reference map, across all species
Pyruvate; D-Glucose; D-Fructose 6-phosphate; D-Ribose 5-phosphate; D-Glyceraldehyde 3-phosphate; 5-Phospho-alpha-D-ribose 1-diphosphate; D-Ribose; 3-Phospho-D-glycerate; D-Glucono-1,5-lactone; D-Ribulose 5-phosphate; 2-Dehydro-3-deoxy-D-gluconate; beta-D-Glucose; D-Xylulose 5-phosphate; D-Gluconic acid; D-Glycerate; D-Erythrose 4-phosphate; 6-Phospho-D-gluconate; D-Fructose 1,6-bisphosphate; D-Glyceraldehyde; alpha-D-Ribose 1-phosphate; 2-Phospho-D-glycerate; alpha-D-Glucose 6-phosphate; 2-Deoxy-D-ribose 1-phosphate; 2-Deoxy-D-ribose 5-phosphate; D-Ribose 1,5-bisphosphate; beta-D-Glucose 6-phosphate; D-Ribulose 1,5-bisphosphate; 6-Phospho-2-dehydro-D-gluconate; D-Glucono-1,5-lactone 6-phosphate; Deoxyribose; Sedoheptulose; 2-Amino-2-deoxy-D-gluconate; 2-Dehydro-3-deoxy-6-phospho-D-gluconate; Sedoheptulose 7-phosphate; D-arabino-Hex-3-ulose 6-phosphate; 2-Keto-D-gluconic acid; D-Glucosaminate-6-phosphate

## Modules complete in this genome
Pentose phosphate pathway (Pentose phosphate cycle) (M00004)
PRPP biosynthesis, ribose-5P => PRPP (M00005)
Pentose phosphate pathway, oxidative phase, glucose-6P => ribulose-5P (M00006)
Pentose phosphate pathway, non-oxidative phase, fructose-6P => ribose-5P (M00007)

## Related pathways
Glycolysis / Gluconeogenesis; Pentose and glucuronate interconversions; Galactose metabolism; Purine metabolism; Pyrimidine metabolism; Histidine metabolism; Glyoxylate and dicarboxylate metabolism; Vitamin B6 metabolism
